Pyridoxal 5'-phosphate biosynthesis in Jonesia denitrificans DSM 20603

Class: Cofactor biosynthesis. Proteins placed by automatic annotation (unreviewed entries).

Member: pyridoxal 5'-phosphate synthase (glutamine hydrolyzing) (EC 4.3.3.6). Genes: pdxS (Jden_1600, C7R5H5)
  aldehydo-D-ribose 5-phosphate + D-glyceraldehyde 3-phosphate + L-glutamine = pyridoxal 5'-phosphate + L-glutamate + phosphate + 3 H2O + H(+) [RHEA:31507]
Member: pyridoxal 5'-phosphate synthase (glutamine hydrolyzing) (EC 4.3.3.6); glutaminase (EC 3.5.1.2). Genes: pdxT (Jden_1601, C7R5H6)
  aldehydo-D-ribose 5-phosphate + D-glyceraldehyde 3-phosphate + L-glutamine = pyridoxal 5'-phosphate + L-glutamate + phosphate + 3 H2O + H(+) [RHEA:31507]
  L-glutamine + H2O = L-glutamate + NH4(+) [RHEA:15889]
